L-phenylalanine degradation in Citrus unshiu

Class: Amino-acid degradation. Proteins placed by automatic annotation (unreviewed entries).

Sub-pathway: acetoacetate and fumarate from L-phenylalanine
Step 4 of 6: homogentisate 1,2-dioxygenase (EC 1.13.11.5). Genes: CUMW_167430 (A0A2H5PU20)
  homogentisate + O2 = 4-maleylacetoacetate + H(+) [RHEA:15449]
